Pyrimidine metabolism - Ensifer adhaerens OV14
KEGG pathway ead00240
Organism: Ensifer adhaerens OV14 (Prokaryotes > Bacteria > Alphaproteobacteria > Ensifer)
Derived from the reference map by orthology, which does not show that the pathway is active here.
Class: Metabolism > Nucleotide metabolism

## Pyrimidine degradation, uracil => beta-alanine, thymine => 3-aminoisobutanoate (module M00046, complete in this genome)
(1) Uracil <=> 5,6-Dihydrouracil. 5,6-Dihydrouracil + NAD+ <=> Uracil + NADH + H+ (R00977, EC 1.3.1.1). Catalysed by dihydropyrimidine dehydrogenase (NAD+) subunit PreT: gltB2 (OV14_4003); dihydropyrimidine dehydrogenase (NAD+) subunit PreA: OV14_4004.
(2) 5,6-Dihydrouracil <=> 3-Ureidopropionate. 5,6-Dihydrouracil + H2O <=> 3-Ureidopropionate (R02269, EC 3.5.2.2). Catalysed by dihydropyrimidinase: dht (OV14_4012).
(3) 3-Ureidopropionate => beta-Alanine. 3-Ureidopropionate + H2O <=> beta-Alanine + CO2 + Ammonia (R00905, EC 3.5.1.6). Catalysed by beta-ureidopropionase / N-carbamoyl-L-amino-acid hydrolase: amaB (OV14_3665), amaB (OV14_4011), amaB (OV14_a1130), amaB (OV14_b0513), amaB (OV14_a0300).
(4) New starting compound: Thymine <=> (R)-5,6-Dihydrothymine. (R)-5,6-Dihydrothymine + NAD+ <=> Thymine + NADH + H+ (R11026, EC 1.3.1.1). Catalysed by dihydropyrimidine dehydrogenase (NAD+) subunit PreT: gltB2; dihydropyrimidine dehydrogenase (NAD+) subunit PreA: OV14_4004.
(5) (R)-5,6-Dihydrothymine <=> (R)-3-Ureidoisobutyrate. (R)-5,6-Dihydrothymine + H2O <=> (R)-3-Ureidoisobutyrate (R03055, EC 3.5.2.2). Catalysed by dihydropyrimidinase: dht.
(6) (R)-3-Ureidoisobutyrate => (R)-3-Amino-2-methylpropanoate. (R)-3-Ureidoisobutyrate + H2O <=> (R)-3-Amino-2-methylpropanoate + CO2 + Ammonia (R04666, EC 3.5.1.6). Catalysed by beta-ureidopropionase / N-carbamoyl-L-amino-acid hydrolase: amaB.

## Pyrimidine ribonucleotide biosynthesis, UMP => UDP/UTP,CDP/CTP (module M00052, complete in this genome)
(1) UMP <=> UDP. ATP + UMP <=> ADP + UDP (R00158, EC 2.7.4.22). Catalysed by uridylate kinase: pyrH (OV14_2578).
(2) UDP <=> UTP. ATP + UDP <=> ADP + UTP (R00156, EC 2.7.4.6). Catalysed by nucleoside-diphosphate kinase: OV14_2189.
(3) UTP => CTP. ATP + UTP + Ammonia <=> ADP + Orthophosphate + CTP (R00571, EC 6.3.4.2). Catalysed by CTP synthase: pyrG (OV14_2508). Alternatively: ATP + UTP + L-Glutamine + H2O <=> ADP + Orthophosphate + CTP + L-Glutamate (R00573, EC 6.3.4.2). Catalysed by CTP synthase: pyrG.
(4) CTP <=> CDP. ATP + CDP <=> ADP + CTP (R00570, EC 2.7.4.6). Catalysed by nucleoside-diphosphate kinase: OV14_2189.

## De novo pyrimidine biosynthesis, glutamine (+ PRPP) => UMP (module M00051, partly present)
(1) L-Glutamine => Carbamoyl phosphate. 2 ATP + L-Glutamine + HCO3- + H2O <=> 2 ADP + Orthophosphate + L-Glutamate + Carbamoyl phosphate (R00575, EC 6.3.5.5). Catalysed by carbamoyl-phosphate synthase large subunit: carB (OV14_2863), OV14_b1337; carbamoyl-phosphate synthase small subunit: carA (OV14_3766).
(2) Carbamoyl phosphate => N-Carbamoyl-L-aspartate. Carbamoyl phosphate + L-Aspartate <=> Orthophosphate + N-Carbamoyl-L-aspartate (R01397, EC 2.1.3.2). Catalysed by aspartate carbamoyltransferase catalytic subunit: OV14_2357.
(3) N-Carbamoyl-L-aspartate <=> (S)-Dihydroorotate. (S)-Dihydroorotate + H2O <=> N-Carbamoyl-L-aspartate (R01993, EC 3.5.2.3). Catalysed by dihydroorotase: OV14_2356, pyrC (OV14_1402).
(4) (S)-Dihydroorotate <=> Orotate. (S)-Dihydroorotate + Quinone <=> Orotate + Hydroquinone (R01868, EC 1.3.5.2). Catalysed by dihydroorotate dehydrogenase: pyrD (OV14_1476).
(5) Orotate + 5-Phospho-alpha-D-ribose 1-diphosphate <=> Orotidine 5'-phosphate. Orotidine 5'-phosphate + Diphosphate <=> Orotate + 5-Phospho-alpha-D-ribose 1-diphosphate (R01870, EC 2.4.2.10). Catalysed by orotate phosphoribosyltransferase: pyrE (OV14_1403).
(6) Orotidine 5'-phosphate => UMP. Orotidine 5'-phosphate <=> UMP + CO2 (R00965, EC 4.1.1.23). Catalysed by orotidine-5'-phosphate decarboxylase: pyrF (OV14_1223).

## Pyrimidine deoxyribonucleotide biosynthesis, UDP => dTTP (module M00938, partly present)
(1) UDP => dUDP. dUDP + Thioredoxin disulfide + H2O <=> Thioredoxin + UDP (R02018, EC 1.17.4.1). Catalysed by ribonucleoside-diphosphate reductase alpha chain: nrd (OV14_2893).
(2) dUDP <=> dUTP. ATP + dUDP <=> ADP + dUTP (R02331, EC 2.7.4.6). Catalysed by nucleoside-diphosphate kinase: OV14_2189.
(3) dUTP => dUMP. dUTP + H2O <=> dUMP + Diphosphate (R02100, EC 3.6.1.23). Catalysed by dUTP diphosphatase: OV14_1245.
(4) dUMP => dTMP. dUMP + 5,10-Methylenetetrahydrofolate <=> Dihydrofolate + dTMP (R02101, EC 2.1.1.45). Catalysed by thymidylate synthase: thyA (OV14_3527).
(5) dTMP => dTDP. ATP + dTMP <=> ADP + dTDP (R02094, EC 2.7.4.9). Catalysed by dTMP kinase: tmk (OV14_2837).
(6) dTDP <=> dTTP. ATP + dTDP <=> ADP + dTTP (R02093, EC 2.7.4.6). Catalysed by nucleoside-diphosphate kinase: OV14_2189.

## Deoxyribonucleotide biosynthesis, ADP/GDP/CDP/UDP => dATP/dGTP/dCTP/dUTP (module M00053, partly present)
(1) ADP => dADP. dADP + Thioredoxin disulfide + H2O <=> Thioredoxin + ADP (R02017, EC 1.17.4.1). Catalysed by ribonucleoside-diphosphate reductase alpha chain: nrd.
(2) dADP => dATP. ATP + dADP <=> ADP + dATP (R01137, EC 2.7.4.6). Catalysed by nucleoside-diphosphate kinase: OV14_2189.
(3) New starting compound: GDP => dGDP. dGDP + Thioredoxin disulfide + H2O <=> GDP + Thioredoxin (R02019, EC 1.17.4.1). Catalysed by ribonucleoside-diphosphate reductase alpha chain: nrd.
(4) dGDP => dGTP. ATP + dGDP <=> ADP + dGTP (R01857, EC 2.7.4.6). Catalysed by nucleoside-diphosphate kinase: OV14_2189.
(5) New starting compound: CDP => dCDP. dCDP + Thioredoxin disulfide + H2O <=> Thioredoxin + CDP (R02024, EC 1.17.4.1). Catalysed by ribonucleoside-diphosphate reductase alpha chain: nrd.
(6) dCDP <=> dCTP. ATP + dCDP <=> ADP + dCTP (R02326, EC 2.7.4.6). Catalysed by nucleoside-diphosphate kinase: OV14_2189.
(7) New starting compound: UDP => dUDP. Reaction R02018 (nrd), as in step 1 of module M00938.
(8) dUDP <=> dUTP. Reaction R02331 (OV14_2189), as in step 2 of module M00938.

## Further reactions
  Uracil => UMP. UMP + Diphosphate <=> Uracil + 5-Phospho-alpha-D-ribose 1-diphosphate (R00966, EC 2.4.2.9). Catalysed by uracil phosphoribosyltransferase: OV14_0970.
  UMP => Uridine. UMP + H2O <=> Uridine + Orthophosphate (R00963, EC 3.1.3.5). Catalysed by 5'/3'-nucleotidase: surE (OV14_2618); 5'-nucleotidase / UDP-sugar diphosphatase: OV14_0300.
  Uracil <=> Pseudouridine 5'-phosphate. Uracil + D-Ribose 5-phosphate <=> Pseudouridine 5'-phosphate + H2O (R01055, EC 4.2.1.70). Catalysed by pseudouridylate synthase: OV14_2976.
  dUMP => dUDP. ATP + dUMP <=> ADP + dUDP (R02098, EC 2.7.4.9). Catalysed by dTMP kinase: tmk.
  dUMP => Deoxyuridine. dUMP + H2O <=> Deoxyuridine + Orthophosphate (R02102, EC 3.1.3.5, 3.1.3.89). Catalysed by 5'/3'-nucleotidase: surE; 5'-nucleotidase: OV14_2120; 5'-nucleotidase / UDP-sugar diphosphatase: OV14_0300.
  Deoxyuridine => dUMP. ATP + Deoxyuridine <=> ADP + dUMP (R02099, EC 2.7.1.21). Catalysed by thymidine kinase: tdk (OV14_3871).
  Deoxyuridine <=> Uracil. Deoxyuridine + Orthophosphate <=> Uracil + 2-Deoxy-D-ribose 1-phosphate (R02484, EC 2.4.2.4). Catalysed by thymidine phosphorylase: deoA (OV14_0968).
  dTMP => Thymidine. dTMP + H2O <=> Thymidine + Orthophosphate (R01569, EC 3.1.3.5, 3.1.3.89). Catalysed by 5'/3'-nucleotidase: surE; 5'-nucleotidase: OV14_2120; 5'-nucleotidase / UDP-sugar diphosphatase: OV14_0300.
  Thymidine => dTMP. ATP + Thymidine <=> ADP + dTMP (R01567, EC 2.7.1.21). Catalysed by thymidine kinase: tdk.
  Thymidine <=> Thymine + 2-Deoxy-D-ribose 1-phosphate. Thymidine + Orthophosphate <=> Thymine + 2-Deoxy-D-ribose 1-phosphate (R01570, EC 2.4.2.4). Catalysed by thymidine phosphorylase: deoA.
  dTTP => dTMP. dTTP + H2O <=> dTMP + Diphosphate (R11323, EC 3.6.1.9, 3.6.1.-). Catalysed by nucleoside triphosphate diphosphatase: OV14_2540; nucleoside triphosphate pyrophosphatase: OV14_0878, OV14_1523.
  UTP => UMP. UTP + H2O <=> UMP + Diphosphate (R00662, EC 3.6.1.9, 3.6.1.-). Catalysed by nucleoside triphosphate diphosphatase: OV14_2540; nucleoside triphosphate pyrophosphatase: OV14_0878, OV14_1523.
  CTP => CMP. CTP + H2O <=> CMP + Diphosphate (R00515, EC 3.6.1.9, 3.6.1.-). Catalysed by nucleoside triphosphate diphosphatase: OV14_2540; nucleoside triphosphate pyrophosphatase: OV14_0878, OV14_1523.
  Cytosine => Uracil. Cytosine + H2O <=> Uracil + Ammonia (R00974, EC 3.5.4.1). Catalysed by cytosine/creatinine deaminase: codA1 (OV14_a1039), codA1 (OV14_b0322).
  CMP => Cytidine. CMP + H2O <=> Cytidine + Orthophosphate (R00511, EC 3.1.3.5). Catalysed by 5'/3'-nucleotidase: surE; 5'-nucleotidase / UDP-sugar diphosphatase: OV14_0300.
  CMP <=> CDP. ATP + CMP <=> ADP + CDP (R00512, EC 2.7.4.25). Catalysed by CMP/dCMP kinase: OV14_1113.
  dCMP => Deoxycytidine. dCMP + H2O <=> Deoxycytidine + Orthophosphate (R01664, EC 3.1.3.5, 3.1.3.89). Catalysed by 5'/3'-nucleotidase: surE; 5'-nucleotidase: OV14_2120; 5'-nucleotidase / UDP-sugar diphosphatase: OV14_0300.
  dCMP <=> dCDP. ATP + dCMP <=> ADP + dCDP (R01665, EC 2.7.4.25). Catalysed by CMP/dCMP kinase: OV14_1113.
  2'-Deoxy-5-hydroxymethylcytidine-5'-diphosphate => 2'-Deoxy-5-hydroxymethylcytidine-5'-triphosphate. 2'-Deoxy-5-hydroxymethylcytidine-5'-diphosphate + ATP <=> 2'-Deoxy-5-hydroxymethylcytidine-5'-triphosphate + ADP (R00139, EC 2.7.4.6). Catalysed by nucleoside-diphosphate kinase: OV14_2189.
  Deoxycytidine => Deoxyuridine. Deoxycytidine + H2O <=> Deoxyuridine + Ammonia (R02485, EC 3.5.4.5). Catalysed by cytidine deaminase: OV14_0966.
  dCTP => dUTP. dCTP + H2O <=> dUTP + Ammonia (R02325, EC 3.5.4.13). Catalysed by dCTP deaminase: dcd (OV14_1443).
  Cytidine => Uridine. Cytidine + H2O <=> Uridine + Ammonia (R01878, EC 3.5.4.5). Catalysed by cytidine deaminase: OV14_0966.
  5-Methylcytosine => Thymine. 5-Methylcytosine + H2O <=> Thymine + Ammonia (R01411, EC 3.5.4.1). Catalysed by cytosine/creatinine deaminase: codA1.
  2',3'-Cyclic UMP => 3'-UMP. 2',3'-Cyclic UMP + H2O <=> 3'-UMP (R03538, EC 3.1.4.16). Catalysed by 2',3'-cyclic-nucleotide 2'-phosphodiesterase / 3'-nucleotidase: OV14_2807; 2',3'-cyclic-nucleotide 2'-phosphodiesterase: OV14_0240.
  3'-UMP => Uridine. 3'-UMP + H2O <=> Uridine + Orthophosphate (R01877, EC 3.1.3.6). Catalysed by 2',3'-cyclic-nucleotide 2'-phosphodiesterase / 3'-nucleotidase: OV14_2807; 5'/3'-nucleotidase: surE.
  2',3'-Cyclic CMP => 3'-CMP. 2',3'-Cyclic CMP + H2O <=> 3'-CMP (R03929, EC 3.1.4.16). Catalysed by 2',3'-cyclic-nucleotide 2'-phosphodiesterase / 3'-nucleotidase: OV14_2807; 2',3'-cyclic-nucleotide 2'-phosphodiesterase: OV14_0240.
  3'-CMP => Cytidine. 3'-CMP + H2O <=> Cytidine + Orthophosphate (R02370, EC 3.1.3.6). Catalysed by 2',3'-cyclic-nucleotide 2'-phosphodiesterase / 3'-nucleotidase: OV14_2807; 5'/3'-nucleotidase: surE.

## Modules complete in this genome
  Pyrimidine degradation, uracil => beta-alanine, thymine => 3-aminoisobutanoate (M00046)
  Pyrimidine ribonucleotide biosynthesis, UMP => UDP/UTP,CDP/CTP (M00052)
